Organism: Spelaeicoccus albus. Proteins placed by automatic annotation (unreviewed entries).

Sub-pathway: phenylpyruvate from prephenate
Step 1 of 1: prephenate dehydratase (EC 4.2.1.51). Genes: pheA (BJY26_001721, A0A7Z0ACH4)
  prephenate + H(+) = 3-phenylpyruvate + CO2 + H2O [RHEA:21648]

Pathway: L-phenylalanine biosynthesis (amino-acid biosynthesis) in Spelaeicoccus albus.
